hydrogen sulfide biosynthesis II (mammalian) in Hapterophycus canaliculatus
Subsystem of phaeogem Hapterophycus canaliculatus MALE, a genome-scale metabolic model of Hapterophycus canaliculatus. It holds 5 reactions and 17 genes.

1. L-Homocysteine hydrogen-sulfide-lyase (deaminating)
   H2O + L-homocysteine → hydrogen sulfide + 2-oxobutanoate + ammonium  (cytosol)
   Genes: (H_canaliculatus_M_contigs11999_1_1) or (H_canaliculatus_M_contigs35617_1_1)

2. L-Serine hydro-lyase (adding homocysteine)
   L-cysteine + H2O ⇌ L-serine + hydrogen sulfide  (cytosol)
   Genes: (H_canaliculatus_M_contigs27232_1_1 and H_canaliculatus_M_contigs6410_3_1) or (H_canaliculatus_M_contigs4738_1_1 and H_canaliculatus_M_contigs25731_1_1) or (H_canaliculatus_M_contigs6410_3_1) or (H_canaliculatus_M_contigs27232_1_1) or (H_canaliculatus_M_contigs60565_1_1) or (H_canaliculatus_M_contigs54393_1_1) or (H_canaliculatus_M_contigs50604_1_1) or (H_canaliculatus_M_contigs40698_1_1)

3. cystathionine gamma-lyase
   L-cysteine + H2O → pyruvate + hydrogen sulfide + ammonium  (cytosol)
   Genes: (H_canaliculatus_M_contigs68715_1_1) or (H_canaliculatus_M_contigs17727_1_1 and H_canaliculatus_M_contigs7551_1_1) or (H_canaliculatus_M_contigs35617_1_1) or (H_canaliculatus_M_contigs20563_1_1) or (H_canaliculatus_M_contigs9656_1_1) or (H_canaliculatus_M_contigs7551_1_1) or (H_canaliculatus_M_contigs46483_1_1) or (H_canaliculatus_M_contigs1894_1_1)

4. RXN66-534
   2 L-cysteine → hydrogen sulfide + lanthionine  (cytosol)
   Genes: (H_canaliculatus_M_contigs27232_1_1 and H_canaliculatus_M_contigs6410_3_1) or (H_canaliculatus_M_contigs4738_1_1 and H_canaliculatus_M_contigs25731_1_1) or (H_canaliculatus_M_contigs6410_3_1) or (H_canaliculatus_M_contigs27232_1_1) or (H_canaliculatus_M_contigs60565_1_1) or (H_canaliculatus_M_contigs54393_1_1) or (H_canaliculatus_M_contigs50604_1_1) or (H_canaliculatus_M_contigs40698_1_1)

5. RXN66-562
   L-cysteine + L-homocysteine → L-cystathionine + hydrogen sulfide  (cytosol)
   Genes: (H_canaliculatus_M_contigs27232_1_1 and H_canaliculatus_M_contigs6410_3_1) or (H_canaliculatus_M_contigs4738_1_1 and H_canaliculatus_M_contigs25731_1_1) or (H_canaliculatus_M_contigs6410_3_1) or (H_canaliculatus_M_contigs27232_1_1) or (H_canaliculatus_M_contigs60565_1_1) or (H_canaliculatus_M_contigs54393_1_1) or (H_canaliculatus_M_contigs50604_1_1) or (H_canaliculatus_M_contigs40698_1_1)